Pentose phosphate pathway in Erythrobacter mangrovi

Class: Carbohydrate degradation. Proteins placed by automatic annotation (unreviewed entries).

Sub-pathway: D-glyceraldehyde 3-phosphate and beta-D-fructose 6-phosphate from D-ribose 5-phosphate and D-xylulose 5-phosphate (non-oxidative stage)
Step 2 of 3: transaldolase (EC 2.2.1.2). Genes: fsa (HQR01_02365, A0A7D4B6G8)
  D-sedoheptulose 7-phosphate + D-glyceraldehyde 3-phosphate = D-erythrose 4-phosphate + beta-D-fructose 6-phosphate [RHEA:17053]

Sub-pathway: D-ribulose 5-phosphate from D-glucose 6-phosphate (oxidative stage)
Step 1 of 3: glucose-6-phosphate dehydrogenase (NADP(+)) (EC 1.1.1.49); glucose-6-phosphate dehydrogenase [NAD(P)(+)] (EC 1.1.1.363). Genes: zwf (HQR01_12085, A0A7D4BPJ6)
  D-glucose 6-phosphate + NADP(+) = 6-phospho-D-glucono-1,5-lactone + NADPH + H(+) [RHEA:15841]
